NAD(+) biosynthesis in Rouxiella aceris

Class: Cofactor biosynthesis. Proteins placed by automatic annotation (unreviewed entries).

Sub-pathway: iminoaspartate from L-aspartate (oxidase route)
Step 1 of 1: L-aspartate oxidase (EC 1.4.3.16). Genes: nadB (GW590_03990, A0A848MG84)
  L-aspartate + O2 = iminosuccinate + H2O2 [RHEA:25876]

Sub-pathway: nicotinate D-ribonucleotide from nicotinate
Step 1 of 1: nicotinate phosphoribosyltransferase (EC 6.3.4.21). Genes: pncB (GW590_09430, A0A848MIQ3)
  5-phospho-alpha-D-ribose 1-diphosphate + nicotinate + ATP + H2O = nicotinate beta-D-ribonucleotide + ADP + phosphate + diphosphate [RHEA:36163]

Sub-pathway: deamido-NAD(+) from nicotinate D-ribonucleotide
Step 1 of 1: nicotinate-nucleotide adenylyltransferase (EC 2.7.7.18). Genes: nadD (GW590_05230, A0A848MGK8)
  nicotinate beta-D-ribonucleotide + ATP + H(+) = deamido-NAD(+) + diphosphate [RHEA:22860]

Sub-pathway: NAD(+) from deamido-NAD(+) (ammonia route)
Step 1 of 1: NAD(+) synthase (EC 6.3.1.5). Genes: nadE (GW590_07625, A0A848MEM1)
  deamido-NAD(+) + NH4(+) + ATP = AMP + diphosphate + NAD(+) + H(+) [RHEA:21188]

Sub-pathway: quinolinate from iminoaspartate
Step 1 of 1: quinolinate synthase (EC 2.5.1.72). Genes: nadA (GW590_05600, A0A848MDJ7)
  iminosuccinate + dihydroxyacetone phosphate = quinolinate + phosphate + 2 H2O + H(+) [RHEA:25888]

Not placed at a step:
Other members. Genes: nadC (GW590_12975, A0A848ML05)
